Organism: Hoylesella marshii DSM 16973 = JCM 13450. Proteins placed by automatic annotation (unreviewed entries).

Sub-pathway: (R)-pantoate from 3-methyl-2-oxobutanoate
Step 1 of 2: 3-methyl-2-oxobutanoate hydroxymethyltransferase (EC 2.1.2.11). Genes: panB (HMPREF0658_1102, E0NSF1)
  (6R)-5,10-methylene-5,6,7,8-tetrahydrofolate + 3-methyl-2-oxobutanoate + H2O = 2-dehydropantoate + (6S)-5,6,7,8-tetrahydrofolate [RHEA:11824]

Sub-pathway: beta-alanine from L-aspartate
Step 1 of 1: aspartate 1-decarboxylase (EC 4.1.1.11). Genes: panD (HMPREF0658_2211, E0NVK6)
  L-aspartate + H(+) = beta-alanine + CO2 [RHEA:19497]

Sub-pathway: (R)-pantothenate from (R)-pantoate and beta-alanine
Step 1 of 1: pantoate--beta-alanine ligase (AMP-forming) (EC 6.3.2.1). Genes: panC (HMPREF0658_2212, E0NVK7)
  (R)-pantoate + beta-alanine + ATP = (R)-pantothenate + AMP + diphosphate + H(+) [RHEA:10912]

Pathway: (R)-pantothenate biosynthesis (cofactor biosynthesis) in Hoylesella marshii DSM 16973 = JCM 13450.
